# Lipid metabolism > glycerolipid synthesis > phosphatidylethanolamine > phosphatidylserine decarboxylation pathway

Organism: Cyanidioschyzon merolae
Source: MapMan bin assignment (Mercator4 X4, Ensembl Plants 39)

Lipid metabolism > glycerolipid synthesis > phosphatidylethanolamine > phosphatidylserine decarboxylation pathway > mitochondrial phosphatidylserine decarboxylase (1):
- CYME_CMK243C (phosphatidylserine decarboxylase)

Identifier: 5.2.2.2
Parent bin: Lipid metabolism > glycerolipid synthesis > phosphatidylethanolamine
Child terms with annotated genes: Lipid metabolism > glycerolipid synthesis > phosphatidylethanolamine > phosphatidylserine decarboxylation pathway > mitochondrial phosphatidylserine decarboxylase (1)
